S-adenosyl-L-methionine biosynthesis in Xylanimonas protaetiae

Class: Amino-acid biosynthesis. Proteins placed by automatic annotation (unreviewed entries).

Sub-pathway: S-adenosyl-L-methionine from L-methionine
Step 1 of 1: methionine adenosyltransferase (EC 2.5.1.6). Genes: metK (ET471_14405, A0A4P6FC18)
  L-methionine + ATP + H2O = S-adenosyl-L-methionine + phosphate + diphosphate [RHEA:21080]
